One subsystem of Gut microbiome atlas model msp_0487, a genome-scale metabolic model of unclassified Clostridiales 5 (metagenomic species pangenome msp_0487): 3 reactions.
The model file names no subsystems; reactions are grouped by the subsystem or pathway that their identifiers have in BiGG, VMH, KEGG or MetaCyc, so a group may be only a fragment of its pathway.

1. Selenomethionine methanethiol-lyase (deaminating), EC 4.4.1.11
   H2O + Selenomethionine <=> NH3 + 2-Oxobutyrate + Methaneselenol  (cytosol)

2. Selenocystathionine L-homocysteine-lyase (deaminating), EC 4.4.1.8
   H2O + Selenocystathionine => NH3 + Pyruvate + Selenohomocysteine  (cytosol)

3. Hydrogen selenide:NADP+ oxidoreductase, EC 1.8.1.-
   3 NADPH + 3 H+ + Selenite => 3 H2O + 3 NADP + Selenide  (cytosol)

Subsystem: Selenocompound metabolism